# Protein homeostasis > ubiquitin-proteasome system > 26S proteasome > 19S regulatory particle > ATPase components > regulatory component RPT2

Organism: Saccharum spontaneum
Source: MapMan bin assignment (PLAZA 5.0)

Genes assigned to this bin (5):
Sspon.02G0000500-2D, Sspon.02G0036140-1B, Sspon.02G0000500-1P, Sspon.02G0000500-2P, Sspon.02G0000500-1A

Identifier: 19.2.5.2.1.2
Parent bin: Protein homeostasis > ubiquitin-proteasome system > 26S proteasome > 19S regulatory particle > ATPase components
